# Degradation of flavonoids - Capnocytophaga haemolytica
KEGG pathway chg00946
Organism: Capnocytophaga haemolytica (Prokaryotes > Bacteria > Bacteroidota > Capnocytophaga)
Projected from a reference pathway through KEGG orthologs, so not all of it need apply to this organism.
Class: Metabolism > Biosynthesis of other secondary metabolites

Reactions
* Daidzin => Daidzein. Daidzin + H2O <=> Daidzein + beta-D-Glucose (R13051, EC 3.2.1.21). Catalysed by beta-glucosidase: AXF12_02735, AXF12_02740.
* Genistin => Genistein. Genistin + H2O <=> Genistein + beta-D-Glucose (R13052, EC 3.2.1.21). Catalysed by beta-glucosidase: AXF12_02735, AXF12_02740.
* Isoquercitrin => Quercetin. Isoquercitrin + H2O <=> Quercetin + beta-D-Glucose (R13065, EC 3.2.1.21). Catalysed by beta-glucosidase: AXF12_02735, AXF12_02740.
* Naringenin 7-O-beta-D-glucoside => Naringenin. Naringenin 7-O-beta-D-glucoside + H2O <=> Naringenin + beta-D-Glucose (R13081, EC 3.2.1.21). Catalysed by beta-glucosidase: AXF12_02735, AXF12_02740.
